Solute transport > carrier-mediated transport > MOP superfamily > MATE family > metabolite transporter (EDS5)
Hordeum vulgare, MapMan bin assignment (PLAZA 5.0)

Identifier: 24.2.4.1.2
Parent bin: Solute transport > carrier-mediated transport > MOP superfamily > MATE family

Genes assigned to this bin (1):
- Horvu_MOREX_6H01G075500
